Pathway: Phototransduction - fly - Battus philenor (pipe-vine swallowtail)
KEGG pathway bphi04745
Organism: Battus philenor (pipe-vine swallowtail) (Eukaryotes > Animals > Insects > Lepidoptera)
Genes are placed on KEGG's reference pathway by orthology. The organism may not use every step.
Class: Organismal Systems > Sensory system

## Interactions and regulation (reference wiring, genes placed by orthology)
* Galphaq/Gbeta76C/Ggamma30A activates norpA/Plc21C.
* norpA/Plc21C activates Diacylglycerol and D-myo-Inositol 1,4,5-trisphosphate.
* Arachidonate activates trp.
* Calcium cation acts indirectly on trp.

## Genes
* Galphaq (137931886): guanine nucleotide-binding protein G(q) subunit alpha isoform X1 [K04634]
* Gbeta76C (137920877): (RefSeq) guanine nucleotide-binding protein subunit beta-2 [K07972]
* Ggamma30A (137932103): (RefSeq) guanine nucleotide-binding protein subunit gamma-e [K04547]
* norpA (137928912): (RefSeq) 1-phosphatidylinositol 4,5-bisphosphate phosphodiesterase [K05858; EC 3.1.4.11]
* Plc21C (137933057): (RefSeq) 1-phosphatidylinositol 4,5-bisphosphate phosphodiesterase classes I and II [K05858; EC 3.1.4.11]
* trp (137923827): (RefSeq) transient receptor potential protein [K04967]
